Phosphatidylethanolamine biosynthesis in Saltatorellus ferox

Class: Phospholipid metabolism. Proteins placed by automatic annotation (unreviewed entries).

Other members. Genes: psd (Poly30_21180, A0A518ER87)
